Organism: Homo sapiens
Evidence: text mining, prediction, high-throughput screens or automatic expansion of pathway diagrams; not curated as such by hand

Text-mined or predicted regulation:
- Transcription factors without a cited paper, each regulates transcription of [this gene product]: CTCF, ETS1, SOX2, STAT1 [PAZAR, DoRothEA confidence D]; ELF1, SIX5 [ENCODE-proximal]; MYC [RegNetwork, TRED, DoRothEA confidence D]; THAP11 [ReMap, DoRothEA confidence D]

Target: CYB561D2
Identifier: O14569
Protein name: Transmembrane reductase CYB561D2